Phytohormone action > cytokinin
Aegilops tauschii, MapMan bin assignment (PLAZA 5.0)

Identifier: 11.4
Parent bin: Phytohormone action
Child terms with annotated genes: Phytohormone action > cytokinin > biosynthesis (15); Phytohormone action > cytokinin > perception and signal transduction (32); Phytohormone action > cytokinin > conjugation and degradation (21)

Phytohormone action > cytokinin > biosynthesis (15):
- AET4Gv20068100
- AET1Gv20905400
- AET5Gv21066200
- AET3Gv20635600
- AET5Gv21220200
- AET1Gv20405100
- AET3Gv20613200
- AET1Gv20873800
- AET3Gv20295000
- AET3Gv20522700
- AET0Gv20161500
- AET5Gv21220300
- AET2Gv20849400
- AET5Gv20800900
- AET4Gv20624400

Phytohormone action > cytokinin > perception and signal transduction (32):
- AET0Gv20120600
- AET1Gv20302800
- AET1Gv20819200
- AET2Gv20844600
- AET2Gv21206700
- AET3Gv20660000
- AET3Gv20867800
- AET3Gv20962900
- AET3Gv21067400
- AET3Gv21140800
- AET4Gv20014700
- AET4Gv20015000
- AET4Gv20015900
- AET4Gv20016300
- AET4Gv20016400
- AET4Gv20016600
- AET4Gv20016700
- AET4Gv20103500
- AET4Gv20599200
- AET4Gv20684300
- AET5Gv20355700
- AET6Gv20043400
- AET6Gv20176100
- AET6Gv20375700
- AET6Gv20772100
- AET6Gv20886900
- AET7Gv20025200
- AET7Gv20371900
- AET7Gv20372000
- AET7Gv21229900
- AET7Gv21253200
- AET7Gv21332400

Phytohormone action > cytokinin > conjugation and degradation (21):
AET7Gv20892900 AET3Gv20309400 AET3Gv20308800 AET3Gv20726300 AET2Gv20909400 AET2Gv20256300 AET3Gv20308400 AET2Gv20845100 AET6Gv20463200 AET2Gv20910000 AET7Gv21146500 AET6Gv20463300 AET1Gv20411800 AET7Gv21297400 AET2Gv20255900 AET3Gv20239800 AET2Gv20909100 AET2Gv21049700 AET3Gv21099500 AET2Gv20909000 AET0Gv20101800
